Coenzyme M-coenzyme B heterodisulfide reduction in Methanobacterium subterraneum

Class: Cofactor metabolism. Proteins placed by automatic annotation (unreviewed entries).

Other members. Genes: BK009_02465 (A0A2H4VNK5), BK009_05285 (A0A2H4VPW8), BK009_05290 (A0A2H4VPX2), BK009_09050 (A0A2H4VRS7)
